N-acetylneuraminate degradation in Cellulomonas gelida

Class: Amino-sugar metabolism. Proteins placed by automatic annotation (unreviewed entries).

Sub-pathway: D-fructose 6-phosphate from N-acetylneuraminate
Step 5 of 5: glucosamine-6-phosphate deaminase (EC 3.5.99.6). Genes: nagB (CGE01nite_04450, A0A4Y3KIH9)
  alpha-D-glucosamine 6-phosphate + H2O = beta-D-fructose 6-phosphate + NH4(+) [RHEA:12172]
